# Styrene degradation - Paraburkholderia ginsengisoli
KEGG pathway pgis00643
Organism: Paraburkholderia ginsengisoli (Prokaryotes > Bacteria > Betaproteobacteria > Paraburkholderia)
Projected from a reference pathway through KEGG orthologs, so not all of it need apply to this organism.
Class: Metabolism > Xenobiotics biodegradation and metabolism

Reactions
* Homogentisate => 4-Maleylacetoacetate. Homogentisate + Oxygen <=> 4-Maleylacetoacetate (R02519, EC 1.13.11.5). Catalysed by homogentisate 1,2-dioxygenase: I6I06_08845.
* 4-Maleylacetoacetate <=> 4-Fumarylacetoacetate (R03181, EC 5.2.1.2). Catalysed by maleylacetoacetate isomerase: maiA (I6I06_09845).
* 4-Fumarylacetoacetate => Fumarate + Acetoacetate. Acetoacetate + Fumarate <=> 4-Fumarylacetoacetate + H2O (R01364, EC 3.7.1.2). Catalysed by fumarylacetoacetase: fahA (I6I06_08840); fumarylacetoacetate (FAA) hydrolase: I6I06_10275.
* Acrylonitrile => Acrylamide. Acrylamide <=> Acrylonitrile + H2O (R05379, EC 4.2.1.84). Catalysed by nitrile hydratase subunit alpha: nthA (I6I06_19000); nitrile hydratase subunit beta: nthB (I6I06_19005).
* Acrylamide => Acrylic acid. Acrylic acid + Ammonia <=> Acrylamide + H2O (R05551, EC 3.5.1.4). Catalysed by amidase: I6I06_03800, I6I06_10735, I6I06_19115.
* Phenylacetaldehyde => Phenylacetic acid. Phenylacetaldehyde + NAD+ + H2O <=> Phenylacetic acid + NADH + H+ (R02536, EC 1.2.1.39). Catalysed by phenylacetaldehyde dehydrogenase: I6I06_04070.
* Phenylacetonitrile => 2-Phenylacetamide. Phenylacetonitrile + H2O <=> 2-Phenylacetamide (R07854, EC 4.2.1.84). Catalysed by nitrile hydratase subunit alpha: nthA; nitrile hydratase subunit beta: nthB.
* 2-Phenylacetamide => Phenylacetic acid. 2-Phenylacetamide + H2O <=> Phenylacetic acid + Ammonia (R02540, EC 3.5.1.4). Catalysed by amidase: I6I06_03800, I6I06_10735, I6I06_19115.
